Gamma-glutamyl cycle

Organism: Nicotiana attenuata
Source: Plant Reactome R-NAT-1119342

Inferred computationally, by protein orthology, from the curated rice pathway; names of forms and residue numbers follow that pathway's proteins.

Part of: Cofactor biosyntheses

Steps (the source gives no order):

Step 1. 5-oxoprolinase (ATP-hydrolysing)
Equation: OPRO + H2O + ATP → L-Glu + Pi + ADP
Takes place in: cytosol
Catalyst: OXP1, 5-oxoprolinase (ATP-hydrolyzing) activity (EC 3.5.2.9)
Where:
  OPRO = 5-oxo-L-prolinate
  L-Glu = L-glutamate(1-)

Step 2. glutathione synthetase
Equation: gGluCys + ATP + Gly → GSH + Pi + ADP
Takes place in: cytosol
Catalyst: LOC109221207, glutathione synthase activity (EC 6.3.2.3)
Where:
  gGluCys = L-gamma-glutamyl-L-cysteinate(1-)
  Gly = glycine zwitterion
  GSH = glutathionate(1-)

Genes (2): LOC109221207, OXP1